# Lipid metabolism > fatty acid biosynthesis > citrate shuttle > MPC pyruvate carrier complex

Organism: Brachypodium distachyon
Source: MapMan bin assignment (PLAZA 5.0)

Lipid metabolism > fatty acid biosynthesis > citrate shuttle > MPC pyruvate carrier complex > component MPC1 (2):
- LOC100839425 (mitochondrial pyruvate carrier 1)
- Bradi3g35733

Lipid metabolism > fatty acid biosynthesis > citrate shuttle > MPC pyruvate carrier complex > component MPC2 (2):
LOC100822617, LOC100838052

Identifier: 5.1.1.5
Parent bin: Lipid metabolism > fatty acid biosynthesis > citrate shuttle
Child terms with annotated genes: Lipid metabolism > fatty acid biosynthesis > citrate shuttle > MPC pyruvate carrier complex > component MPC1 (2); Lipid metabolism > fatty acid biosynthesis > citrate shuttle > MPC pyruvate carrier complex > component MPC2 (2)
